Peptidoglycan recycling in Bradyrhizobium niftali

Class: Cell wall biogenesis. Proteins placed by automatic annotation (unreviewed entries).

Member: anhydro-N-acetylmuramic acid kinase (EC 2.7.1.170). Genes: anmK (E4K65_07555, A0A4Y9M469)
  1,6-anhydro-N-acetyl-beta-muramate + ATP + H2O = N-acetyl-D-muramate 6-phosphate + ADP + H(+) [RHEA:24952]
